# Caprolactam degradation - Geobacillus sp. Y412MC52
KEGG pathway gya00930
Organism: Geobacillus sp. Y412MC52 (Prokaryotes > Bacteria > Bacilli > Geobacillus)
The steps and any description are KEGG's general ones. This genome's genes are matched to them by orthology.
Class: Metabolism > Xenobiotics biodegradation and metabolism

Reactions
* Adipyl-CoA => 5-Carboxy-2-pentenoyl-CoA. Adipyl-CoA + FAD <=> 5-Carboxy-2-pentenoyl-CoA + FADH2 (R06943, EC 1.3.99.-). Catalysed by acyl-CoA dehydrogenase: GYMC52_0174.
* 5-Carboxy-2-pentenoyl-CoA => (3S)-3-Hydroxyadipyl-CoA. 5-Carboxy-2-pentenoyl-CoA + H2O <=> (3S)-3-Hydroxyadipyl-CoA (R06942, EC 4.2.1.17). Catalysed by enoyl-CoA hydratase: GYMC52_1994.
